L-arginine biosynthesis in Heterobasidion irregulare TC 32-1

Class: Amino-acid biosynthesis. Proteins placed by automatic annotation (unreviewed entries).

Sub-pathway: N(2)-acetyl-L-ornithine from L-glutamate
Step 1 of 4: amino-acid N-acetyltransferase (EC 2.3.1.1). Genes: HETIRDRAFT_377629 (W4KMA2)
  L-glutamate + acetyl-CoA = N-acetyl-L-glutamate + CoA + H(+) [RHEA:24292]
Step 1 of 4: amino-acid N-acetyltransferase (EC 2.3.1.1); glutamate N-acetyltransferase (EC 2.3.1.35). Genes: HETIRDRAFT_50850 (W4K006)
  L-glutamate + acetyl-CoA = N-acetyl-L-glutamate + CoA + H(+) [RHEA:24292]
  N(2)-acetyl-L-ornithine + L-glutamate = N-acetyl-L-glutamate + L-ornithine [RHEA:15349]
Step 2 of 4: acetylglutamate kinase (EC 2.7.2.8). Genes: HETIRDRAFT_390933 (W4JPC9)
  N-acetyl-L-glutamate + ATP = N-acetyl-L-glutamyl 5-phosphate + ADP [RHEA:14629]

Not placed at a step:
Other members. Genes: HETIRDRAFT_323323 (W4K0I9)
